MapMan bin: Protein homeostasis > proteolysis > metallopeptidase activities > M16 families > peptidase (Nardilysin-like)
Species: Zoysia japonica ssp. nagirizaki
Database: MapMan bin assignment (PLAZA 5.0)
Identifier: 19.4.5.4.2
Parent bin: Protein homeostasis > proteolysis > metallopeptidase activities > M16 families

Genes assigned to this bin (2):
- Zjn_sc00008.1.g10540.1.sm.mkhc
- Zjn_sc00009.1.g10050.1.sm.mkhc
